Organism: Agrobacterium tumefaciens. Proteins placed by automatic annotation (unreviewed entries).

Sub-pathway: succinate from succinyl-CoA (ligase route)
Step 1 of 1: succinate--CoA ligase (ADP-forming) (EC 6.2.1.5); succinate--CoA ligase (GDP-forming) (EC 6.2.1.4). Genes: sucD (RU07_23270, A0A0D0JRJ3)
  succinate + ATP + CoA = succinyl-CoA + ADP + phosphate [RHEA:17661]
  GTP + succinate + CoA = succinyl-CoA + GDP + phosphate [RHEA:22120]
Step 1 of 1: succinate--CoA ligase (ADP-forming) (EC 6.2.1.5); succinate--CoA ligase (GDP-forming) (EC 6.2.1.4); malate--CoA ligase (EC 6.2.1.9). Genes: sucC (RU07_23260, A0A0D0KF89)
  succinate + ATP + CoA = succinyl-CoA + ADP + phosphate [RHEA:17661]
  GTP + succinate + CoA = succinyl-CoA + GDP + phosphate [RHEA:22120]
  (S)-malate + ATP + CoA = (S)-malyl-CoA + ADP + phosphate [RHEA:26193]

Sub-pathway: fumarate from succinate (eukaryal route)
Step 1 of 1: succinate dehydrogenase (EC 1.3.5.1). Genes: RU07_23240 (A0A0D0IXQ6), RU07_23235 (A0A0D0KF82)
  a quinone + succinate = fumarate + a quinol [RHEA:40523]

Sub-pathway: (S)-malate from fumarate
Step 1 of 1: fumarate hydratase (EC 4.2.1.2). Genes: fumC (RU07_19890, A0A0D0J0G5)
  (S)-malate = fumarate + H2O [RHEA:12460]

Sub-pathway: oxaloacetate from (S)-malate (quinone route)
Step 1 of 1: malate dehydrogenase (quinone) (EC 1.1.5.4). Genes: mqo (RU07_13855, A0A0D0KQT9)
  (S)-malate + a quinone = a quinol + oxaloacetate [RHEA:46012]

Sub-pathway: isocitrate from oxaloacetate
Step 1 of 2: citrate synthase (unknown stereospecificity) (EC 2.3.3.16); citrate (Si)-synthase (EC 2.3.3.1). Genes: RU07_05455 (A0A0D0JE49), gltA (RU07_20195, A0A0D0JU38)
  oxaloacetate + acetyl-CoA + H2O = citrate + CoA + H(+) [RHEA:16845]
Step 2 of 2: aconitate hydratase (EC 4.2.1.3); 2-methylisocitrate dehydratase (EC 4.2.1.99). Genes: RU07_00395 (A0A0D0KAN9)
  citrate = D-threo-isocitrate [RHEA:10336]
  (2S,3R)-3-hydroxybutane-1,2,3-tricarboxylate = 2-methyl-cis-aconitate + H2O [RHEA:17941]

Not placed at a step:
Other members. Genes: gltA (G8GEL3), RU07_05460 (A0A0D0K6N3), RU07_23230 (A0A0D0KLX4)

Pathway: tricarboxylic acid cycle (carbohydrate metabolism) in Agrobacterium tumefaciens.
